Flavobacterium columnare FCO-F9
===============================

Carbohydrate-active enzymes of this genome, by CAZy family (locus or protein name [GenBank protein]).
Taxonomy ID: 996
Lineage: cellular organisms; Bacteria; Pseudomonadati; FCB group; Bacteroidota/Chlorobiota group; Bacteroidota; Flavobacteriia; Flavobacteriales; Flavobacteriaceae; Flavobacterium
Glycoside Hydrolases (GH) in 17 proteins; GlycosylTransferases (GT) in 52 proteins; Polysaccharide Lyases (PL) in 3 proteins; Carbohydrate Esterases (CE) in 5 proteins; Carbohydrate-Binding Modules (CBM) in 8 proteins

GH3
  HUE29_05970 [QOG56956.1]
GH5
  HUE29_08845 [QOG57460.1]
GH13
  HUE29_11405 [QOG57919.1]
GH19
  HUE29_14265 [QOG58430.1]
GH23
  HUE29_00230 [QOG55917.1]
GH23+CBM50+CBM50+CBM50+CBM50
  HUE29_09285 [QOG57540.1]
GH25
  HUE29_13470 [QOG58299.1]
GH73
  HUE29_01705 [QOG56190.1]
  HUE29_03715 [QOG56539.1]
GH73+CBM50
  HUE29_14130 [QOG58404.1]
GH104
  HUE29_11360 [QOG57910.1]
  HUE29_11350 [QOG57908.1]
GH163
  HUE29_11705 [QOG57974.1]
GH166
  HUE29_12400 [QOG58101.1]
GH171
  HUE29_06740 [QOG58542.1]
GH191
  HUE29_04680 [QOG56713.1]
GHnc
  HUE29_08990 [QOG57489.1]
GT2
  HUE29_13420 [QOG58290.1]
  HUE29_13935 [QOG58365.1]
  HUE29_01415 [QOG56135.1]
  HUE29_08860 [QOG57463.1]
  HUE29_08650 [QOG57427.1]
  HUE29_10620 [QOG57780.1]
  HUE29_03235 [QOG56445.1]
  HUE29_13245 [QOG58256.1]
  HUE29_00190 [QOG55909.1]
  HUE29_13340 [QOG58274.1]
  HUE29_01425 [QOG56137.1]
  HUE29_01080 [QOG56073.1]
  HUE29_04810 [QOG56738.1]
  HUE29_12225 [QOG58068.1]
  HUE29_03240 [QOG56446.1]
  HUE29_13415 [QOG58289.1]
  HUE29_05905 [QOG56944.1]
  HUE29_04805 [QOG56737.1]
  HUE29_04825 [QOG56741.1]
  HUE29_04710 [QOG56719.1]
  HUE29_13375 [QOG58281.1]
  HUE29_13255 [QOG58258.1]
  HUE29_11695 [QOG57972.1]
  HUE29_07650 [QOG57240.1]
GT4
  HUE29_13445 [QOG58295.1]
  HUE29_13435 [QOG58293.1]
  HUE29_13260 [QOG58259.1]
  HUE29_13365 [QOG58279.1]
  HUE29_13425 [QOG58291.1]
  HUE29_12390 (PelF) [QOG58585.1]
  HUE29_01430 [QOG56138.1]
  HUE29_13410 [QOG58288.1]
  HUE29_05965 (BshA) [QOG56955.1]
GT5
  HUE29_07695 (fragment) [QOG57249.1]
GT9
  HUE29_08610 [QOG57422.1]
GT19
  HUE29_11480 (LpxB) [QOG57932.1]
GT28
  HUE29_11875 (MurG) [QOG58004.1]
GT30
  HUE29_06975 [QOG57115.1]
GT51
  HUE29_09435 (MtgA) [QOG57567.1]
  HUE29_08890 [QOG57469.1]
  HUE29_12575 (PbpC) [QOG58125.1]
  HUE29_07730 [QOG57256.1]
GT119
  HUE29_11540 [QOG57943.1]
  HUE29_11870 [QOG58003.1]
GTnc
  HUE29_13370 [QOG58280.1]
  HUE29_01975 [QOG56236.1]
  HUE29_08840 [QOG57459.1]
  HUE29_04820 [QOG56740.1]
  HUE29_13355 [QOG58277.1]
  HUE29_05585 [QOG56884.1]
  HUE29_00860 [QOG56029.1]
  HUE29_08465 [QOG57394.1]
PL8
  HUE29_08675 [QOG57432.1]
PL9
  HUE29_12430 [QOG58106.1]
PLnc
  HUE29_00495 (fragment) [QOG55963.1]
CE4
  HUE29_12195 [QOG58063.1]
  HUE29_07025 [QOG57122.1]
CE11
  HUE29_01780 [QOG56202.1]
CE14
  HUE29_03125 (Bshb1) [QOG56429.1]
CBM32
  HUE29_08600 [QOG57420.1]
  HUE29_12705 [QOG58151.1]
CBM50+CBM50+CBM50
  HUE29_14535 [QOG58478.1]
CBM50+CBM50+CBM50+CBM50
  HUE29_04865 [QOG56749.1]
  HUE29_04870 [QOG56750.1]
CBM114+CE26
  HUE29_12410 [QOG58103.1]